Glycerophospholipid metabolism in Saccharomyces eubayanus (part 4 of 8)
Subsystem of ecModel_batch_improved (Yeast-Species-GEMs, ec_Saccharomyces_eubayanus_GEM), a genome-scale metabolic model of Saccharomyces eubayanus. It holds 910 reactions and 41 genes.

368. PS phospholipase B (1-16:1, 2-18:1), cell envelope (arm) (arm_r_3063)
   H2O + phosphatidyl-L-serine (1-16:1, 2-18:1) => pmet_r_3063  (cell envelope)
   Genes: A0A0L8RDA3_SACEU or A0A0L8RIP4_SACEU

369. PS phospholipase B (1-16:1, 2-18:1), cell envelope (No1) (r_3063No1)
   1.4065e-07 prot_A0A0L8RDA3 [cytoplasm] + pmet_r_3063 [cell envelope] => H+ [cell envelope] + oleate [cell envelope] + 1-acylglycerophosphoserine (16:1) [cell envelope]
   Genes: A0A0L8RDA3_SACEU

370. PS phospholipase B (1-16:1, 2-18:1), cell envelope (No2) (r_3063No2)
   1.4065e-07 prot_A0A0L8RIP4 [cytoplasm] + pmet_r_3063 [cell envelope] => H+ [cell envelope] + oleate [cell envelope] + 1-acylglycerophosphoserine (16:1) [cell envelope]
   Genes: A0A0L8RIP4_SACEU

371. PS phospholipase B (1-18:0, 2-18:1), cell envelope (arm) (arm_r_3064)
   H2O + phosphatidyl-L-serine (1-18:0, 2-18:1) => pmet_r_3064  (cell envelope)
   Genes: A0A0L8RDA3_SACEU or A0A0L8RIP4_SACEU

372. PS phospholipase B (1-18:0, 2-18:1), cell envelope (No1) (r_3064No1)
   1.4065e-07 prot_A0A0L8RDA3 [cytoplasm] + pmet_r_3064 [cell envelope] => H+ [cell envelope] + oleate [cell envelope] + 1-acylglycerophosphoserine (18:0) [cell envelope]
   Genes: A0A0L8RDA3_SACEU

373. PS phospholipase B (1-18:0, 2-18:1), cell envelope (No2) (r_3064No2)
   1.4065e-07 prot_A0A0L8RIP4 [cytoplasm] + pmet_r_3064 [cell envelope] => H+ [cell envelope] + oleate [cell envelope] + 1-acylglycerophosphoserine (18:0) [cell envelope]
   Genes: A0A0L8RIP4_SACEU

374. PS phospholipase B (1-18:1, 2-18:1), cell envelope (arm) (arm_r_3065)
   H2O + phosphatidyl-L-serine (1-18:1, 2-18:1) => pmet_r_3065  (cell envelope)
   Genes: A0A0L8RDA3_SACEU or A0A0L8RIP4_SACEU

375. PS phospholipase B (1-18:1, 2-18:1), cell envelope (No1) (r_3065No1)
   1.4065e-07 prot_A0A0L8RDA3 [cytoplasm] + pmet_r_3065 [cell envelope] => H+ [cell envelope] + oleate [cell envelope] + 1-acylglycerophosphoserine (18:1) [cell envelope]
   Genes: A0A0L8RDA3_SACEU

376. PS phospholipase B (1-18:1, 2-18:1), cell envelope (No2) (r_3065No2)
   1.4065e-07 prot_A0A0L8RIP4 [cytoplasm] + pmet_r_3065 [cell envelope] => H+ [cell envelope] + oleate [cell envelope] + 1-acylglycerophosphoserine (18:1) [cell envelope]
   Genes: A0A0L8RIP4_SACEU

377. PI phospholipase B (1-16:0, 2-16:1), cell envelope (arm) (arm_r_3070)
   1-phosphatidyl-1D-myo-inositol (1-16:0, 2-16:1) + H2O => pmet_r_3070  (cell envelope)
   Genes: A0A0L8RDA3_SACEU or A0A0L8RIP4_SACEU

378. PI phospholipase B (1-16:0, 2-16:1), cell envelope (No1) (r_3070No1)
   1.4065e-07 prot_A0A0L8RDA3 [cytoplasm] + pmet_r_3070 [cell envelope] => H+ [cell envelope] + palmitoleate [cell envelope] + 1-acylglycerophosphoinositol (16:0) [cell envelope]
   Genes: A0A0L8RDA3_SACEU

379. LPI phospholipase B (16:0), cell envelope (arm) (arm_r_3078)
   H2O + 1-acylglycerophosphoinositol (16:0) => pmet_r_3078  (cell envelope)
   Genes: A0A0L8RDA3_SACEU or A0A0L8RIP4_SACEU

380. LPI phospholipase B (16:0), cell envelope (No1) (r_3078No1)
   1.4065e-07 prot_A0A0L8RDA3 [cytoplasm] + pmet_r_3078 [cell envelope] => H+ [cell envelope] + palmitate [cell envelope] + 1-(sn-glycero-3-phospho)-1D-myo-inositol [cell envelope]
   Genes: A0A0L8RDA3_SACEU

381. LPI phospholipase B (16:0), cell envelope (No2) (r_3078No2)
   1.4065e-07 prot_A0A0L8RIP4 [cytoplasm] + pmet_r_3078 [cell envelope] => H+ [cell envelope] + palmitate [cell envelope] + 1-(sn-glycero-3-phospho)-1D-myo-inositol [cell envelope]
   Genes: A0A0L8RIP4_SACEU

382. PI phospholipase B (1-16:0, 2-16:1), cell envelope (No2) (r_3070No2)
   1.4065e-07 prot_A0A0L8RIP4 [cytoplasm] + pmet_r_3070 [cell envelope] => H+ [cell envelope] + palmitoleate [cell envelope] + 1-acylglycerophosphoinositol (16:0) [cell envelope]
   Genes: A0A0L8RIP4_SACEU

383. PI phospholipase B (1-16:1, 2-16:1), cell envelope (arm) (arm_r_3071)
   1-phosphatidyl-1D-myo-inositol (1-16:1, 2-16:1) + H2O => pmet_r_3071  (cell envelope)
   Genes: A0A0L8RDA3_SACEU or A0A0L8RIP4_SACEU

384. PI phospholipase B (1-16:1, 2-16:1), cell envelope (No1) (r_3071No1)
   1.4065e-07 prot_A0A0L8RDA3 [cytoplasm] + pmet_r_3071 [cell envelope] => H+ [cell envelope] + palmitoleate [cell envelope] + 1-acylglycerophosphoinositol (16:1) [cell envelope]
   Genes: A0A0L8RDA3_SACEU

385. LPI phospholipase B (16:1), cell envelope (arm) (arm_r_3079)
   H2O + 1-acylglycerophosphoinositol (16:1) => pmet_r_3079  (cell envelope)
   Genes: A0A0L8RDA3_SACEU or A0A0L8RIP4_SACEU

386. LPI phospholipase B (16:1), cell envelope (No1) (r_3079No1)
   1.4065e-07 prot_A0A0L8RDA3 [cytoplasm] + pmet_r_3079 [cell envelope] => H+ [cell envelope] + palmitoleate [cell envelope] + 1-(sn-glycero-3-phospho)-1D-myo-inositol [cell envelope]
   Genes: A0A0L8RDA3_SACEU

387. LPI phospholipase B (16:1), cell envelope (No2) (r_3079No2)
   1.4065e-07 prot_A0A0L8RIP4 [cytoplasm] + pmet_r_3079 [cell envelope] => H+ [cell envelope] + palmitoleate [cell envelope] + 1-(sn-glycero-3-phospho)-1D-myo-inositol [cell envelope]
   Genes: A0A0L8RIP4_SACEU

388. PI phospholipase B (1-16:1, 2-16:1), cell envelope (No2) (r_3071No2)
   1.4065e-07 prot_A0A0L8RIP4 [cytoplasm] + pmet_r_3071 [cell envelope] => H+ [cell envelope] + palmitoleate [cell envelope] + 1-acylglycerophosphoinositol (16:1) [cell envelope]
   Genes: A0A0L8RIP4_SACEU

389. PI phospholipase B (1-18:0, 2-16:1), cell envelope (arm) (arm_r_3072)
   1-phosphatidyl-1D-myo-inositol (1-18:0, 2-16:1) + H2O => pmet_r_3072  (cell envelope)
   Genes: A0A0L8RDA3_SACEU or A0A0L8RIP4_SACEU

390. PI phospholipase B (1-18:0, 2-16:1), cell envelope (No1) (r_3072No1)
   1.4065e-07 prot_A0A0L8RDA3 [cytoplasm] + pmet_r_3072 [cell envelope] => H+ [cell envelope] + palmitoleate [cell envelope] + 1-acylglycerophosphoinositol (18:0) [cell envelope]
   Genes: A0A0L8RDA3_SACEU

391. LPI phospholipase B (18:0), cell envelope (arm) (arm_r_3080)
   H2O + 1-acylglycerophosphoinositol (18:0) => pmet_r_3080  (cell envelope)
   Genes: A0A0L8RDA3_SACEU or A0A0L8RIP4_SACEU

392. LPI phospholipase B (18:0), cell envelope (No1) (r_3080No1)
   1.4065e-07 prot_A0A0L8RDA3 [cytoplasm] + pmet_r_3080 [cell envelope] => H+ [cell envelope] + stearate [cell envelope] + 1-(sn-glycero-3-phospho)-1D-myo-inositol [cell envelope]
   Genes: A0A0L8RDA3_SACEU

393. LPI phospholipase B (18:0), cell envelope (No2) (r_3080No2)
   1.4065e-07 prot_A0A0L8RIP4 [cytoplasm] + pmet_r_3080 [cell envelope] => H+ [cell envelope] + stearate [cell envelope] + 1-(sn-glycero-3-phospho)-1D-myo-inositol [cell envelope]
   Genes: A0A0L8RIP4_SACEU

394. PI phospholipase B (1-18:0, 2-16:1), cell envelope (No2) (r_3072No2)
   1.4065e-07 prot_A0A0L8RIP4 [cytoplasm] + pmet_r_3072 [cell envelope] => H+ [cell envelope] + palmitoleate [cell envelope] + 1-acylglycerophosphoinositol (18:0) [cell envelope]
   Genes: A0A0L8RIP4_SACEU

395. PI phospholipase B (1-18:1, 2-16:1), cell envelope (arm) (arm_r_3073)
   1-phosphatidyl-1D-myo-inositol (1-18:1, 2-16:1) + H2O => pmet_r_3073  (cell envelope)
   Genes: A0A0L8RDA3_SACEU or A0A0L8RIP4_SACEU

396. PI phospholipase B (1-18:1, 2-16:1), cell envelope (No1) (r_3073No1)
   1.4065e-07 prot_A0A0L8RDA3 [cytoplasm] + pmet_r_3073 [cell envelope] => H+ [cell envelope] + palmitoleate [cell envelope] + 1-acylglycerophosphoinositol (18:1) [cell envelope]
   Genes: A0A0L8RDA3_SACEU

397. LPI phospholipase B (18:1), cell envelope (arm) (arm_r_3081)
   H2O + 1-acylglycerophosphoinositol (18:1) => pmet_r_3081  (cell envelope)
   Genes: A0A0L8RDA3_SACEU or A0A0L8RIP4_SACEU

398. LPI phospholipase B (18:1), cell envelope (No1) (r_3081No1)
   1.4065e-07 prot_A0A0L8RDA3 [cytoplasm] + pmet_r_3081 [cell envelope] => H+ [cell envelope] + oleate [cell envelope] + 1-(sn-glycero-3-phospho)-1D-myo-inositol [cell envelope]
   Genes: A0A0L8RDA3_SACEU

399. LPI phospholipase B (18:1), cell envelope (No2) (r_3081No2)
   1.4065e-07 prot_A0A0L8RIP4 [cytoplasm] + pmet_r_3081 [cell envelope] => H+ [cell envelope] + oleate [cell envelope] + 1-(sn-glycero-3-phospho)-1D-myo-inositol [cell envelope]
   Genes: A0A0L8RIP4_SACEU

400. PI phospholipase B (1-18:1, 2-16:1), cell envelope (No2) (r_3073No2)
   1.4065e-07 prot_A0A0L8RIP4 [cytoplasm] + pmet_r_3073 [cell envelope] => H+ [cell envelope] + palmitoleate [cell envelope] + 1-acylglycerophosphoinositol (18:1) [cell envelope]
   Genes: A0A0L8RIP4_SACEU

401. PI phospholipase B (1-16:0, 2-18:1), cell envelope (arm) (arm_r_3074)
   1-phosphatidyl-1D-myo-inositol (1-16:0, 2-18:1) + H2O => pmet_r_3074  (cell envelope)
   Genes: A0A0L8RDA3_SACEU or A0A0L8RIP4_SACEU

402. PI phospholipase B (1-16:0, 2-18:1), cell envelope (No1) (r_3074No1)
   1.4065e-07 prot_A0A0L8RDA3 [cytoplasm] + pmet_r_3074 [cell envelope] => H+ [cell envelope] + oleate [cell envelope] + 1-acylglycerophosphoinositol (16:0) [cell envelope]
   Genes: A0A0L8RDA3_SACEU

403. PI phospholipase B (1-16:0, 2-18:1), cell envelope (No2) (r_3074No2)
   1.4065e-07 prot_A0A0L8RIP4 [cytoplasm] + pmet_r_3074 [cell envelope] => H+ [cell envelope] + oleate [cell envelope] + 1-acylglycerophosphoinositol (16:0) [cell envelope]
   Genes: A0A0L8RIP4_SACEU

404. PI phospholipase B (1-16:1, 2-18:1), cell envelope (arm) (arm_r_3075)
   1-phosphatidyl-1D-myo-inositol (1-16:1, 2-18:1) + H2O => pmet_r_3075  (cell envelope)
   Genes: A0A0L8RDA3_SACEU or A0A0L8RIP4_SACEU

405. PI phospholipase B (1-16:1, 2-18:1), cell envelope (No1) (r_3075No1)
   1.4065e-07 prot_A0A0L8RDA3 [cytoplasm] + pmet_r_3075 [cell envelope] => H+ [cell envelope] + oleate [cell envelope] + 1-acylglycerophosphoinositol (16:1) [cell envelope]
   Genes: A0A0L8RDA3_SACEU

406. PI phospholipase B (1-16:1, 2-18:1), cell envelope (No2) (r_3075No2)
   1.4065e-07 prot_A0A0L8RIP4 [cytoplasm] + pmet_r_3075 [cell envelope] => H+ [cell envelope] + oleate [cell envelope] + 1-acylglycerophosphoinositol (16:1) [cell envelope]
   Genes: A0A0L8RIP4_SACEU

407. PI phospholipase B (1-18:0, 2-18:1), cell envelope (arm) (arm_r_3076)
   1-phosphatidyl-1D-myo-inositol (1-18:0, 2-18:1) + H2O => pmet_r_3076  (cell envelope)
   Genes: A0A0L8RDA3_SACEU or A0A0L8RIP4_SACEU

408. PI phospholipase B (1-18:0, 2-18:1), cell envelope (No1) (r_3076No1)
   1.4065e-07 prot_A0A0L8RDA3 [cytoplasm] + pmet_r_3076 [cell envelope] => H+ [cell envelope] + oleate [cell envelope] + 1-acylglycerophosphoinositol (18:0) [cell envelope]
   Genes: A0A0L8RDA3_SACEU

409. PI phospholipase B (1-18:0, 2-18:1), cell envelope (No2) (r_3076No2)
   1.4065e-07 prot_A0A0L8RIP4 [cytoplasm] + pmet_r_3076 [cell envelope] => H+ [cell envelope] + oleate [cell envelope] + 1-acylglycerophosphoinositol (18:0) [cell envelope]
   Genes: A0A0L8RIP4_SACEU

410. PI phospholipase B (1-18:1, 2-18:1), cell envelope (arm) (arm_r_3077)
   1-phosphatidyl-1D-myo-inositol (1-18:1, 2-18:1) + H2O => pmet_r_3077  (cell envelope)
   Genes: A0A0L8RDA3_SACEU or A0A0L8RIP4_SACEU

411. PI phospholipase B (1-18:1, 2-18:1), cell envelope (No1) (r_3077No1)
   1.4065e-07 prot_A0A0L8RDA3 [cytoplasm] + pmet_r_3077 [cell envelope] => H+ [cell envelope] + oleate [cell envelope] + 1-acylglycerophosphoinositol (18:1) [cell envelope]
   Genes: A0A0L8RDA3_SACEU

412. PI phospholipase B (1-18:1, 2-18:1), cell envelope (No2) (r_3077No2)
   1.4065e-07 prot_A0A0L8RIP4 [cytoplasm] + pmet_r_3077 [cell envelope] => H+ [cell envelope] + oleate [cell envelope] + 1-acylglycerophosphoinositol (18:1) [cell envelope]
   Genes: A0A0L8RIP4_SACEU

413. PC phospholipase D (1-16:0, 2-16:1), cell envelope (No1) (r_3104No1)
   phosphatidylcholine (1-16:0, 2-16:1) [cell envelope] + H2O [cell envelope] + 0.00029869 prot_A0A0L8RFW9 [cytoplasm] => choline [cell envelope] + H+ [cell envelope] + phosphatidate (1-16:0, 2-16:1) [cell envelope]
   Genes: A0A0L8RFW9_SACEU

414. PC phospholipase D (1-16:1, 2-16:1), cell envelope (No1) (r_3105No1)
   H2O [cell envelope] + phosphatidylcholine (1-16:1, 2-16:1) [cell envelope] + 0.00029869 prot_A0A0L8RFW9 [cytoplasm] => choline [cell envelope] + H+ [cell envelope] + phosphatidate (1-16:1, 2-16:1) [cell envelope]
   Genes: A0A0L8RFW9_SACEU

415. PC phospholipase D (1-18:0, 2-16:1), cell envelope (No1) (r_3106No1)
   H2O [cell envelope] + phosphatidylcholine (1-18:0, 2-16:1) [cell envelope] + 0.00029869 prot_A0A0L8RFW9 [cytoplasm] => choline [cell envelope] + H+ [cell envelope] + phosphatidate (1-18:0, 2-16:1) [cell envelope]
   Genes: A0A0L8RFW9_SACEU

416. PC phospholipase D (1-18:1, 2-16:1), cell envelope (No1) (r_3107No1)
   H2O [cell envelope] + phosphatidylcholine (1-18:1, 2-16:1) [cell envelope] + 0.00029869 prot_A0A0L8RFW9 [cytoplasm] => choline [cell envelope] + H+ [cell envelope] + phosphatidate (1-18:1, 2-16:1) [cell envelope]
   Genes: A0A0L8RFW9_SACEU

417. PC phospholipase D (1-16:0, 2-18:1), cell envelope (No1) (r_3108No1)
   H2O [cell envelope] + phosphatidylcholine (1-16:0, 2-18:1) [cell envelope] + 0.00029869 prot_A0A0L8RFW9 [cytoplasm] => choline [cell envelope] + H+ [cell envelope] + phosphatidate (1-16:0, 2-18:1) [cell envelope]
   Genes: A0A0L8RFW9_SACEU

418. PC phospholipase D (1-16:1, 2-18:1), cell envelope (No1) (r_3109No1)
   H2O [cell envelope] + phosphatidylcholine (1-16:1, 2-18:1) [cell envelope] + 0.00029869 prot_A0A0L8RFW9 [cytoplasm] => choline [cell envelope] + H+ [cell envelope] + phosphatidate (1-16:1, 2-18:1) [cell envelope]
   Genes: A0A0L8RFW9_SACEU

419. PC phospholipase D (1-18:0, 2-18:1), cell envelope (No1) (r_3110No1)
   H2O [cell envelope] + phosphatidylcholine (1-18:0, 2-18:1) [cell envelope] + 0.00029869 prot_A0A0L8RFW9 [cytoplasm] => choline [cell envelope] + H+ [cell envelope] + phosphatidate (1-18:0, 2-18:1) [cell envelope]
   Genes: A0A0L8RFW9_SACEU

420. PC phospholipase D (1-18:1, 2-18:1), cell envelope (No1) (r_3111No1)
   H2O [cell envelope] + phosphatidylcholine (1-18:1, 2-18:1) [cell envelope] + 0.00029869 prot_A0A0L8RFW9 [cytoplasm] => choline [cell envelope] + H+ [cell envelope] + phosphatidate (1-18:1, 2-18:1) [cell envelope]
   Genes: A0A0L8RFW9_SACEU

421. glycerol-3-phosphate dehydrogenase (fad) (r_0490), EC 1.1.5.3
   FAD + glycerol 3-phosphate => dihydroxyacetone phosphate + FADH2  (mitochondrion)
   Genes: A0A0L8RHW4_SACEU

422. glycerol-3-phosphate dehydrogenase (NAD) (arm) (arm_r_0492)
   dihydroxyacetone phosphate + H+ + NADH => pmet_r_0492  (mitochondrion)
   Genes: A0A0L8RLD9_SACEU or A0A0L8RHT8_SACEU

423. glycerol-3-phosphate dehydrogenase (NAD) (No1) (r_0492No1)
   7.1225e-07 prot_A0A0L8RLD9 [cytoplasm] + pmet_r_0492 [mitochondrion] => glycerol 3-phosphate [mitochondrion] + NAD [mitochondrion]
   Genes: A0A0L8RLD9_SACEU

424. glycerol-3-phosphate dehydrogenase (NAD) (No2) (r_0492No2)
   7.1225e-07 prot_A0A0L8RHT8 [cytoplasm] + pmet_r_0492 [mitochondrion] => glycerol 3-phosphate [mitochondrion] + NAD [mitochondrion]
   Genes: A0A0L8RHT8_SACEU

425. phosphatidylglycerolphosphate synthase (1-16:0, 2-16:1), mitochondrial membrane (r_2536), EC 2.7.8.5
   CDP-diacylglycerol (1-16:0, 2-16:1) + glycerol 3-phosphate => H+ + CMP + 3-(3-sn-phosphatidyl)-sn-glycerol 1-phosphate (1-16:0, 2-16:1)  (mitochondrial membrane)
   Genes: A0A0L8RN04_SACEU

426. PGP phosphatase (1-16:0, 2-16:1), mitochondrial membrane (r_2542), EC 3.1.3.27
   3-(3-sn-phosphatidyl)-sn-glycerol 1-phosphate (1-16:0, 2-16:1) + H2O => phosphatidylglycerol (1-16:0, 2-16:1) + phosphate  (mitochondrial membrane)
   Genes: A0A0L8RIA7_SACEU

427. CL synthase (1-16:0, 2-16:1, 3-16:0, 4-16:1), mitochondrial membrane (r_2548), EC 2.7.8.41
   CDP-diacylglycerol (1-16:0, 2-16:1) + phosphatidylglycerol (1-16:0, 2-16:1) => H+ + CMP + cardiolipin (1-16:0, 2-16:1, 3-16:0, 4-16:1)  (mitochondrial membrane)
   Genes: A0A0L8RLC4_SACEU

428. CL (1-16:0, 2-16:1, 3-16:0, 4-16:1) phospholipase (1-position), mitochondrial membrane (r_2584), EC 3.5.1.-
   H2O + cardiolipin (1-16:0, 2-16:1, 3-16:0, 4-16:1) => H+ + monolysocardiolipin (2-16:1, 3-16:0, 4-16:1) + palmitate  (mitochondrial membrane)
   Genes: A0A0L8RJS3_SACEU

429. MLCL (2-16:1, 3-16:0, 4-16:1):PC (1-16:0, 2-16:1) acyltransferase, mitochondrial membrane (r_2620), EC 2.3.1.23
   monolysocardiolipin (2-16:1, 3-16:0, 4-16:1) + phosphatidylcholine (1-16:0, 2-16:1) => cardiolipin (1-16:1, 2-16:1, 3-16:0, 4-16:1) + 1-acylglycerophosphocholine (16:0)  (mitochondrial membrane)
   Genes: A0A0L8RAH6_SACEU

430. CL (1-16:1, 2-16:1, 3-16:0, 4-16:1) phospholipase (3-position), mitochondrial membrane (r_2605), EC 3.5.1.-
   H2O + cardiolipin (1-16:1, 2-16:1, 3-16:0, 4-16:1) => H+ + palmitate + monolysocardiolipin (1-16:1, 2-16:1, 4-16:1)  (mitochondrial membrane)
   Genes: A0A0L8RJS3_SACEU

431. MLCL (1-16:1, 2-16:1, 4-16:1):PC (1-16:0, 2-16:1) acyltransferase, mitochondrial membrane (r_2732), EC 2.3.1.23
   monolysocardiolipin (1-16:1, 2-16:1, 4-16:1) + phosphatidylcholine (1-16:0, 2-16:1) => cardiolipin (1-16:1, 2-16:1, 3-16:1, 4-16:1) + 1-acylglycerophosphocholine (16:0)  (mitochondrial membrane)
   Genes: A0A0L8RAH6_SACEU

432. MLCL (2-16:1, 3-16:1, 4-16:1):PC (1-16:0, 2-16:1) acyltransferase, mitochondrial membrane (reversible) (r_2628_REV), EC 2.3.1.23
   cardiolipin (1-16:1, 2-16:1, 3-16:1, 4-16:1) + 1-acylglycerophosphocholine (16:0) => monolysocardiolipin (2-16:1, 3-16:1, 4-16:1) + phosphatidylcholine (1-16:0, 2-16:1)  (mitochondrial membrane)
   Genes: A0A0L8RAH6_SACEU

433. MLCL (2-16:1, 3-16:1, 4-16:1):PC (1-16:0, 2-16:1) acyltransferase, mitochondrial membrane (r_2628), EC 2.3.1.23
   monolysocardiolipin (2-16:1, 3-16:1, 4-16:1) + phosphatidylcholine (1-16:0, 2-16:1) => cardiolipin (1-16:1, 2-16:1, 3-16:1, 4-16:1) + 1-acylglycerophosphocholine (16:0)  (mitochondrial membrane)
   Genes: A0A0L8RAH6_SACEU

434. MLCL (2-16:1, 3-16:1, 4-16:1):PC (1-16:1, 2-16:1) acyltransferase, mitochondrial membrane (reversible) (r_2629_REV), EC 2.3.1.23
   cardiolipin (1-16:1, 2-16:1, 3-16:1, 4-16:1) + 1-acylglycerophosphocholine (16:1) => monolysocardiolipin (2-16:1, 3-16:1, 4-16:1) + phosphatidylcholine (1-16:1, 2-16:1)  (mitochondrial membrane)
   Genes: A0A0L8RAH6_SACEU

435. MLCL (2-16:1, 3-16:1, 4-16:1):PC (1-16:1, 2-16:1) acyltransferase, mitochondrial membrane (r_2629), EC 2.3.1.23
   monolysocardiolipin (2-16:1, 3-16:1, 4-16:1) + phosphatidylcholine (1-16:1, 2-16:1) => cardiolipin (1-16:1, 2-16:1, 3-16:1, 4-16:1) + 1-acylglycerophosphocholine (16:1)  (mitochondrial membrane)
   Genes: A0A0L8RAH6_SACEU

436. MLCL (2-16:1, 3-16:1, 4-16:1):PC (1-18:0, 2-16:1) acyltransferase, mitochondrial membrane (reversible) (r_2630_REV), EC 2.3.1.23
   cardiolipin (1-16:1, 2-16:1, 3-16:1, 4-16:1) + 1-acylglycerophosphocholine (18:0) => monolysocardiolipin (2-16:1, 3-16:1, 4-16:1) + phosphatidylcholine (1-18:0, 2-16:1)  (mitochondrial membrane)
   Genes: A0A0L8RAH6_SACEU

437. MLCL (2-16:1, 3-16:1, 4-16:1):PC (1-18:0, 2-16:1) acyltransferase, mitochondrial membrane (r_2630), EC 2.3.1.23
   monolysocardiolipin (2-16:1, 3-16:1, 4-16:1) + phosphatidylcholine (1-18:0, 2-16:1) => cardiolipin (1-16:1, 2-16:1, 3-16:1, 4-16:1) + 1-acylglycerophosphocholine (18:0)  (mitochondrial membrane)
   Genes: A0A0L8RAH6_SACEU

438. MLCL (2-16:1, 3-16:1, 4-16:1):PC (1-18:1, 2-16:1) acyltransferase, mitochondrial membrane (reversible) (r_2631_REV), EC 2.3.1.23
   cardiolipin (1-16:1, 2-16:1, 3-16:1, 4-16:1) + 1-acylglycerophosphocholine (18:1) => monolysocardiolipin (2-16:1, 3-16:1, 4-16:1) + phosphatidylcholine (1-18:1, 2-16:1)  (mitochondrial membrane)
   Genes: A0A0L8RAH6_SACEU

439. MLCL (2-16:1, 3-16:1, 4-16:1):PC (1-18:1, 2-16:1) acyltransferase, mitochondrial membrane (r_2631), EC 2.3.1.23
   monolysocardiolipin (2-16:1, 3-16:1, 4-16:1) + phosphatidylcholine (1-18:1, 2-16:1) => cardiolipin (1-16:1, 2-16:1, 3-16:1, 4-16:1) + 1-acylglycerophosphocholine (18:1)  (mitochondrial membrane)
   Genes: A0A0L8RAH6_SACEU

440. MLCL (1-16:1, 2-16:1, 4-16:1):PC (1-16:0, 2-16:1) acyltransferase, mitochondrial membrane (reversible) (r_2732_REV), EC 2.3.1.23
   cardiolipin (1-16:1, 2-16:1, 3-16:1, 4-16:1) + 1-acylglycerophosphocholine (16:0) => monolysocardiolipin (1-16:1, 2-16:1, 4-16:1) + phosphatidylcholine (1-16:0, 2-16:1)  (mitochondrial membrane)
   Genes: A0A0L8RAH6_SACEU

441. MLCL (1-16:1, 2-16:1, 4-16:1):PC (1-16:1, 2-16:1) acyltransferase, mitochondrial membrane (r_2733), EC 2.3.1.23
   monolysocardiolipin (1-16:1, 2-16:1, 4-16:1) + phosphatidylcholine (1-16:1, 2-16:1) => cardiolipin (1-16:1, 2-16:1, 3-16:1, 4-16:1) + 1-acylglycerophosphocholine (16:1)  (mitochondrial membrane)
   Genes: A0A0L8RAH6_SACEU

442. MLCL (1-16:1, 2-16:1, 4-16:1):PC (1-16:1, 2-16:1) acyltransferase, mitochondrial membrane (reversible) (r_2733_REV), EC 2.3.1.23
   cardiolipin (1-16:1, 2-16:1, 3-16:1, 4-16:1) + 1-acylglycerophosphocholine (16:1) => monolysocardiolipin (1-16:1, 2-16:1, 4-16:1) + phosphatidylcholine (1-16:1, 2-16:1)  (mitochondrial membrane)
   Genes: A0A0L8RAH6_SACEU

443. MLCL (1-16:1, 2-16:1, 4-16:1):PC (1-18:0, 2-16:1) acyltransferase, mitochondrial membrane (r_2734), EC 2.3.1.23
   monolysocardiolipin (1-16:1, 2-16:1, 4-16:1) + phosphatidylcholine (1-18:0, 2-16:1) => cardiolipin (1-16:1, 2-16:1, 3-16:1, 4-16:1) + 1-acylglycerophosphocholine (18:0)  (mitochondrial membrane)
   Genes: A0A0L8RAH6_SACEU

444. MLCL (1-16:1, 2-16:1, 4-16:1):PC (1-18:0, 2-16:1) acyltransferase, mitochondrial membrane (reversible) (r_2734_REV), EC 2.3.1.23
   cardiolipin (1-16:1, 2-16:1, 3-16:1, 4-16:1) + 1-acylglycerophosphocholine (18:0) => monolysocardiolipin (1-16:1, 2-16:1, 4-16:1) + phosphatidylcholine (1-18:0, 2-16:1)  (mitochondrial membrane)
   Genes: A0A0L8RAH6_SACEU

445. MLCL (1-16:1, 2-16:1, 4-16:1):PC (1-18:1, 2-16:1) acyltransferase, mitochondrial membrane (r_2735), EC 2.3.1.23
   monolysocardiolipin (1-16:1, 2-16:1, 4-16:1) + phosphatidylcholine (1-18:1, 2-16:1) => cardiolipin (1-16:1, 2-16:1, 3-16:1, 4-16:1) + 1-acylglycerophosphocholine (18:1)  (mitochondrial membrane)
   Genes: A0A0L8RAH6_SACEU

446. MLCL (1-16:1, 2-16:1, 4-16:1):PC (1-18:1, 2-16:1) acyltransferase, mitochondrial membrane (reversible) (r_2735_REV), EC 2.3.1.23
   cardiolipin (1-16:1, 2-16:1, 3-16:1, 4-16:1) + 1-acylglycerophosphocholine (18:1) => monolysocardiolipin (1-16:1, 2-16:1, 4-16:1) + phosphatidylcholine (1-18:1, 2-16:1)  (mitochondrial membrane)
   Genes: A0A0L8RAH6_SACEU

447. MLCL (1-16:1, 2-16:1, 4-16:1):PC (1-16:0, 2-18:1) acyltransferase, mitochondrial membrane (r_2736), EC 2.3.1.23
   monolysocardiolipin (1-16:1, 2-16:1, 4-16:1) + phosphatidylcholine (1-16:0, 2-18:1) => cardiolipin (1-16:1, 2-16:1, 3-18:1, 4-16:1) + 1-acylglycerophosphocholine (16:0)  (mitochondrial membrane)
   Genes: A0A0L8RAH6_SACEU

448. MLCL (2-16:1, 3-18:1, 4-16:1):PC (1-16:0, 2-16:1) acyltransferase, mitochondrial membrane (reversible) (r_2644_REV), EC 2.3.1.23
   cardiolipin (1-16:1, 2-16:1, 3-18:1, 4-16:1) + 1-acylglycerophosphocholine (16:0) => monolysocardiolipin (2-16:1, 3-18:1, 4-16:1) + phosphatidylcholine (1-16:0, 2-16:1)  (mitochondrial membrane)
   Genes: A0A0L8RAH6_SACEU

449. MLCL (2-16:1, 3-18:1, 4-16:1):PC (1-16:0, 2-16:1) acyltransferase, mitochondrial membrane (r_2644), EC 2.3.1.23
   monolysocardiolipin (2-16:1, 3-18:1, 4-16:1) + phosphatidylcholine (1-16:0, 2-16:1) => cardiolipin (1-16:1, 2-16:1, 3-18:1, 4-16:1) + 1-acylglycerophosphocholine (16:0)  (mitochondrial membrane)
   Genes: A0A0L8RAH6_SACEU

450. MLCL (2-16:1, 3-18:1, 4-16:1):PC (1-16:1, 2-16:1) acyltransferase, mitochondrial membrane (reversible) (r_2645_REV), EC 2.3.1.23
   cardiolipin (1-16:1, 2-16:1, 3-18:1, 4-16:1) + 1-acylglycerophosphocholine (16:1) => monolysocardiolipin (2-16:1, 3-18:1, 4-16:1) + phosphatidylcholine (1-16:1, 2-16:1)  (mitochondrial membrane)
   Genes: A0A0L8RAH6_SACEU

451. MLCL (2-16:1, 3-18:1, 4-16:1):PC (1-16:1, 2-16:1) acyltransferase, mitochondrial membrane (r_2645), EC 2.3.1.23
   monolysocardiolipin (2-16:1, 3-18:1, 4-16:1) + phosphatidylcholine (1-16:1, 2-16:1) => cardiolipin (1-16:1, 2-16:1, 3-18:1, 4-16:1) + 1-acylglycerophosphocholine (16:1)  (mitochondrial membrane)
   Genes: A0A0L8RAH6_SACEU

452. MLCL (2-16:1, 3-18:1, 4-16:1):PC (1-18:0, 2-16:1) acyltransferase, mitochondrial membrane (reversible) (r_2646_REV), EC 2.3.1.23
   cardiolipin (1-16:1, 2-16:1, 3-18:1, 4-16:1) + 1-acylglycerophosphocholine (18:0) => monolysocardiolipin (2-16:1, 3-18:1, 4-16:1) + phosphatidylcholine (1-18:0, 2-16:1)  (mitochondrial membrane)
   Genes: A0A0L8RAH6_SACEU

453. MLCL (2-16:1, 3-18:1, 4-16:1):PC (1-18:0, 2-16:1) acyltransferase, mitochondrial membrane (r_2646), EC 2.3.1.23
   monolysocardiolipin (2-16:1, 3-18:1, 4-16:1) + phosphatidylcholine (1-18:0, 2-16:1) => cardiolipin (1-16:1, 2-16:1, 3-18:1, 4-16:1) + 1-acylglycerophosphocholine (18:0)  (mitochondrial membrane)
   Genes: A0A0L8RAH6_SACEU

454. MLCL (2-16:1, 3-18:1, 4-16:1):PC (1-18:1, 2-16:1) acyltransferase, mitochondrial membrane (reversible) (r_2647_REV), EC 2.3.1.23
   cardiolipin (1-16:1, 2-16:1, 3-18:1, 4-16:1) + 1-acylglycerophosphocholine (18:1) => monolysocardiolipin (2-16:1, 3-18:1, 4-16:1) + phosphatidylcholine (1-18:1, 2-16:1)  (mitochondrial membrane)
   Genes: A0A0L8RAH6_SACEU

455. MLCL (2-16:1, 3-18:1, 4-16:1):PC (1-18:1, 2-16:1) acyltransferase, mitochondrial membrane (r_2647), EC 2.3.1.23
   monolysocardiolipin (2-16:1, 3-18:1, 4-16:1) + phosphatidylcholine (1-18:1, 2-16:1) => cardiolipin (1-16:1, 2-16:1, 3-18:1, 4-16:1) + 1-acylglycerophosphocholine (18:1)  (mitochondrial membrane)
   Genes: A0A0L8RAH6_SACEU

456. MLCL (1-16:1, 2-16:1, 4-16:1):PC (1-16:0, 2-18:1) acyltransferase, mitochondrial membrane (reversible) (r_2736_REV), EC 2.3.1.23
   cardiolipin (1-16:1, 2-16:1, 3-18:1, 4-16:1) + 1-acylglycerophosphocholine (16:0) => monolysocardiolipin (1-16:1, 2-16:1, 4-16:1) + phosphatidylcholine (1-16:0, 2-18:1)  (mitochondrial membrane)
   Genes: A0A0L8RAH6_SACEU

457. MLCL (1-16:1, 2-16:1, 4-16:1):PC (1-16:1, 2-18:1) acyltransferase, mitochondrial membrane (r_2737), EC 2.3.1.23
   monolysocardiolipin (1-16:1, 2-16:1, 4-16:1) + phosphatidylcholine (1-16:1, 2-18:1) => cardiolipin (1-16:1, 2-16:1, 3-18:1, 4-16:1) + 1-acylglycerophosphocholine (16:1)  (mitochondrial membrane)
   Genes: A0A0L8RAH6_SACEU

458. MLCL (1-16:1, 2-16:1, 4-16:1):PC (1-16:1, 2-18:1) acyltransferase, mitochondrial membrane (reversible) (r_2737_REV), EC 2.3.1.23
   cardiolipin (1-16:1, 2-16:1, 3-18:1, 4-16:1) + 1-acylglycerophosphocholine (16:1) => monolysocardiolipin (1-16:1, 2-16:1, 4-16:1) + phosphatidylcholine (1-16:1, 2-18:1)  (mitochondrial membrane)
   Genes: A0A0L8RAH6_SACEU

459. MLCL (1-16:1, 2-16:1, 4-16:1):PC (1-18:0, 2-18:1) acyltransferase, mitochondrial membrane (r_2738), EC 2.3.1.23
   monolysocardiolipin (1-16:1, 2-16:1, 4-16:1) + phosphatidylcholine (1-18:0, 2-18:1) => cardiolipin (1-16:1, 2-16:1, 3-18:1, 4-16:1) + 1-acylglycerophosphocholine (18:0)  (mitochondrial membrane)
   Genes: A0A0L8RAH6_SACEU

460. MLCL (1-16:1, 2-16:1, 4-16:1):PC (1-18:0, 2-18:1) acyltransferase, mitochondrial membrane (reversible) (r_2738_REV), EC 2.3.1.23
   cardiolipin (1-16:1, 2-16:1, 3-18:1, 4-16:1) + 1-acylglycerophosphocholine (18:0) => monolysocardiolipin (1-16:1, 2-16:1, 4-16:1) + phosphatidylcholine (1-18:0, 2-18:1)  (mitochondrial membrane)
   Genes: A0A0L8RAH6_SACEU

461. MLCL (1-16:1, 2-16:1, 4-16:1):PC (1-18:1, 2-18:1) acyltransferase, mitochondrial membrane (r_2739), EC 2.3.1.23
   monolysocardiolipin (1-16:1, 2-16:1, 4-16:1) + phosphatidylcholine (1-18:1, 2-18:1) => cardiolipin (1-16:1, 2-16:1, 3-18:1, 4-16:1) + 1-acylglycerophosphocholine (18:1)  (mitochondrial membrane)
   Genes: A0A0L8RAH6_SACEU

462. MLCL (1-16:1, 2-16:1, 4-16:1):PC (1-18:1, 2-18:1) acyltransferase, mitochondrial membrane (reversible) (r_2739_REV), EC 2.3.1.23
   cardiolipin (1-16:1, 2-16:1, 3-18:1, 4-16:1) + 1-acylglycerophosphocholine (18:1) => monolysocardiolipin (1-16:1, 2-16:1, 4-16:1) + phosphatidylcholine (1-18:1, 2-18:1)  (mitochondrial membrane)
   Genes: A0A0L8RAH6_SACEU

463. MLCL (2-16:1, 3-16:0, 4-16:1):PC (1-18:1, 2-18:1) acyltransferase, mitochondrial membrane (r_2627), EC 2.3.1.23
   monolysocardiolipin (2-16:1, 3-16:0, 4-16:1) + phosphatidylcholine (1-18:1, 2-18:1) => cardiolipin (1-18:1, 2-16:1, 3-16:0, 4-16:1) + 1-acylglycerophosphocholine (18:1)  (mitochondrial membrane)
   Genes: A0A0L8RAH6_SACEU

464. CL (1-18:1, 2-16:1, 3-16:0, 4-16:1) phospholipase (3-position), mitochondrial membrane (r_2611), EC 3.5.1.-
   H2O + cardiolipin (1-18:1, 2-16:1, 3-16:0, 4-16:1) => H+ + palmitate + monolysocardiolipin (1-18:1, 2-16:1, 4-16:1)  (mitochondrial membrane)
   Genes: A0A0L8RJS3_SACEU

465. MLCL (1-18:1, 2-16:1, 4-16:1):PC (1-16:0, 2-16:1) acyltransferase, mitochondrial membrane (r_2764), EC 2.3.1.23
   monolysocardiolipin (1-18:1, 2-16:1, 4-16:1) + phosphatidylcholine (1-16:0, 2-16:1) => cardiolipin (1-18:1, 2-16:1, 3-16:1, 4-16:1) + 1-acylglycerophosphocholine (16:0)  (mitochondrial membrane)
   Genes: A0A0L8RAH6_SACEU

466. MLCL (2-16:1, 3-16:1, 4-16:1):PC (1-16:0, 2-18:1) acyltransferase, mitochondrial membrane (reversible) (r_2632_REV), EC 2.3.1.23
   cardiolipin (1-18:1, 2-16:1, 3-16:1, 4-16:1) + 1-acylglycerophosphocholine (16:0) => monolysocardiolipin (2-16:1, 3-16:1, 4-16:1) + phosphatidylcholine (1-16:0, 2-18:1)  (mitochondrial membrane)
   Genes: A0A0L8RAH6_SACEU

467. MLCL (2-16:1, 3-16:1, 4-16:1):PC (1-16:0, 2-18:1) acyltransferase, mitochondrial membrane (r_2632), EC 2.3.1.23
   monolysocardiolipin (2-16:1, 3-16:1, 4-16:1) + phosphatidylcholine (1-16:0, 2-18:1) => cardiolipin (1-18:1, 2-16:1, 3-16:1, 4-16:1) + 1-acylglycerophosphocholine (16:0)  (mitochondrial membrane)
   Genes: A0A0L8RAH6_SACEU

468. MLCL (2-16:1, 3-16:1, 4-16:1):PC (1-16:1, 2-18:1) acyltransferase, mitochondrial membrane (reversible) (r_2633_REV), EC 2.3.1.23
   cardiolipin (1-18:1, 2-16:1, 3-16:1, 4-16:1) + 1-acylglycerophosphocholine (16:1) => monolysocardiolipin (2-16:1, 3-16:1, 4-16:1) + phosphatidylcholine (1-16:1, 2-18:1)  (mitochondrial membrane)
   Genes: A0A0L8RAH6_SACEU

469. MLCL (2-16:1, 3-16:1, 4-16:1):PC (1-16:1, 2-18:1) acyltransferase, mitochondrial membrane (r_2633), EC 2.3.1.23
   monolysocardiolipin (2-16:1, 3-16:1, 4-16:1) + phosphatidylcholine (1-16:1, 2-18:1) => cardiolipin (1-18:1, 2-16:1, 3-16:1, 4-16:1) + 1-acylglycerophosphocholine (16:1)  (mitochondrial membrane)
   Genes: A0A0L8RAH6_SACEU

470. MLCL (2-16:1, 3-16:1, 4-16:1):PC (1-18:0, 2-18:1) acyltransferase, mitochondrial membrane (reversible) (r_2634_REV), EC 2.3.1.23
   cardiolipin (1-18:1, 2-16:1, 3-16:1, 4-16:1) + 1-acylglycerophosphocholine (18:0) => monolysocardiolipin (2-16:1, 3-16:1, 4-16:1) + phosphatidylcholine (1-18:0, 2-18:1)  (mitochondrial membrane)
   Genes: A0A0L8RAH6_SACEU

471. MLCL (2-16:1, 3-16:1, 4-16:1):PC (1-18:0, 2-18:1) acyltransferase, mitochondrial membrane (r_2634), EC 2.3.1.23
   monolysocardiolipin (2-16:1, 3-16:1, 4-16:1) + phosphatidylcholine (1-18:0, 2-18:1) => cardiolipin (1-18:1, 2-16:1, 3-16:1, 4-16:1) + 1-acylglycerophosphocholine (18:0)  (mitochondrial membrane)
   Genes: A0A0L8RAH6_SACEU

472. MLCL (2-16:1, 3-16:1, 4-16:1):PC (1-18:1, 2-18:1) acyltransferase, mitochondrial membrane (reversible) (r_2635_REV), EC 2.3.1.23
   cardiolipin (1-18:1, 2-16:1, 3-16:1, 4-16:1) + 1-acylglycerophosphocholine (18:1) => monolysocardiolipin (2-16:1, 3-16:1, 4-16:1) + phosphatidylcholine (1-18:1, 2-18:1)  (mitochondrial membrane)
   Genes: A0A0L8RAH6_SACEU

473. MLCL (2-16:1, 3-16:1, 4-16:1):PC (1-18:1, 2-18:1) acyltransferase, mitochondrial membrane (r_2635), EC 2.3.1.23
   monolysocardiolipin (2-16:1, 3-16:1, 4-16:1) + phosphatidylcholine (1-18:1, 2-18:1) => cardiolipin (1-18:1, 2-16:1, 3-16:1, 4-16:1) + 1-acylglycerophosphocholine (18:1)  (mitochondrial membrane)
   Genes: A0A0L8RAH6_SACEU

474. MLCL (1-18:1, 2-16:1, 4-16:1):PC (1-16:0, 2-16:1) acyltransferase, mitochondrial membrane (reversible) (r_2764_REV), EC 2.3.1.23
   cardiolipin (1-18:1, 2-16:1, 3-16:1, 4-16:1) + 1-acylglycerophosphocholine (16:0) => monolysocardiolipin (1-18:1, 2-16:1, 4-16:1) + phosphatidylcholine (1-16:0, 2-16:1)  (mitochondrial membrane)
   Genes: A0A0L8RAH6_SACEU

475. MLCL (1-18:1, 2-16:1, 4-16:1):PC (1-16:1, 2-16:1) acyltransferase, mitochondrial membrane (r_2765), EC 2.3.1.23
   monolysocardiolipin (1-18:1, 2-16:1, 4-16:1) + phosphatidylcholine (1-16:1, 2-16:1) => cardiolipin (1-18:1, 2-16:1, 3-16:1, 4-16:1) + 1-acylglycerophosphocholine (16:1)  (mitochondrial membrane)
   Genes: A0A0L8RAH6_SACEU

476. MLCL (1-18:1, 2-16:1, 4-16:1):PC (1-16:1, 2-16:1) acyltransferase, mitochondrial membrane (reversible) (r_2765_REV), EC 2.3.1.23
   cardiolipin (1-18:1, 2-16:1, 3-16:1, 4-16:1) + 1-acylglycerophosphocholine (16:1) => monolysocardiolipin (1-18:1, 2-16:1, 4-16:1) + phosphatidylcholine (1-16:1, 2-16:1)  (mitochondrial membrane)
   Genes: A0A0L8RAH6_SACEU

477. MLCL (1-18:1, 2-16:1, 4-16:1):PC (1-18:0, 2-16:1) acyltransferase, mitochondrial membrane (r_2766), EC 2.3.1.23
   monolysocardiolipin (1-18:1, 2-16:1, 4-16:1) + phosphatidylcholine (1-18:0, 2-16:1) => cardiolipin (1-18:1, 2-16:1, 3-16:1, 4-16:1) + 1-acylglycerophosphocholine (18:0)  (mitochondrial membrane)
   Genes: A0A0L8RAH6_SACEU

478. MLCL (1-18:1, 2-16:1, 4-16:1):PC (1-18:0, 2-16:1) acyltransferase, mitochondrial membrane (reversible) (r_2766_REV), EC 2.3.1.23
   cardiolipin (1-18:1, 2-16:1, 3-16:1, 4-16:1) + 1-acylglycerophosphocholine (18:0) => monolysocardiolipin (1-18:1, 2-16:1, 4-16:1) + phosphatidylcholine (1-18:0, 2-16:1)  (mitochondrial membrane)
   Genes: A0A0L8RAH6_SACEU

479. MLCL (1-18:1, 2-16:1, 4-16:1):PC (1-18:1, 2-16:1) acyltransferase, mitochondrial membrane (r_2767), EC 2.3.1.23
   monolysocardiolipin (1-18:1, 2-16:1, 4-16:1) + phosphatidylcholine (1-18:1, 2-16:1) => cardiolipin (1-18:1, 2-16:1, 3-16:1, 4-16:1) + 1-acylglycerophosphocholine (18:1)  (mitochondrial membrane)
   Genes: A0A0L8RAH6_SACEU

480. MLCL (1-18:1, 2-16:1, 4-16:1):PC (1-18:1, 2-16:1) acyltransferase, mitochondrial membrane (reversible) (r_2767_REV), EC 2.3.1.23
   cardiolipin (1-18:1, 2-16:1, 3-16:1, 4-16:1) + 1-acylglycerophosphocholine (18:1) => monolysocardiolipin (1-18:1, 2-16:1, 4-16:1) + phosphatidylcholine (1-18:1, 2-16:1)  (mitochondrial membrane)
   Genes: A0A0L8RAH6_SACEU

481. MLCL (1-18:1, 2-16:1, 4-16:1):PC (1-16:0, 2-18:1) acyltransferase, mitochondrial membrane (r_2768), EC 2.3.1.23
   monolysocardiolipin (1-18:1, 2-16:1, 4-16:1) + phosphatidylcholine (1-16:0, 2-18:1) => cardiolipin (1-18:1, 2-16:1, 3-18:1, 4-16:1) + 1-acylglycerophosphocholine (16:0)  (mitochondrial membrane)
   Genes: A0A0L8RAH6_SACEU

482. MLCL (2-16:1, 3-18:1, 4-16:1):PC (1-16:0, 2-18:1) acyltransferase, mitochondrial membrane (reversible) (r_2648_REV), EC 2.3.1.23
   cardiolipin (1-18:1, 2-16:1, 3-18:1, 4-16:1) + 1-acylglycerophosphocholine (16:0) => monolysocardiolipin (2-16:1, 3-18:1, 4-16:1) + phosphatidylcholine (1-16:0, 2-18:1)  (mitochondrial membrane)
   Genes: A0A0L8RAH6_SACEU

483. MLCL (2-16:1, 3-18:1, 4-16:1):PC (1-16:0, 2-18:1) acyltransferase, mitochondrial membrane (r_2648), EC 2.3.1.23
   monolysocardiolipin (2-16:1, 3-18:1, 4-16:1) + phosphatidylcholine (1-16:0, 2-18:1) => cardiolipin (1-18:1, 2-16:1, 3-18:1, 4-16:1) + 1-acylglycerophosphocholine (16:0)  (mitochondrial membrane)
   Genes: A0A0L8RAH6_SACEU

484. MLCL (2-16:1, 3-18:1, 4-16:1):PC (1-16:1, 2-18:1) acyltransferase, mitochondrial membrane (reversible) (r_2649_REV), EC 2.3.1.23
   cardiolipin (1-18:1, 2-16:1, 3-18:1, 4-16:1) + 1-acylglycerophosphocholine (16:1) => monolysocardiolipin (2-16:1, 3-18:1, 4-16:1) + phosphatidylcholine (1-16:1, 2-18:1)  (mitochondrial membrane)
   Genes: A0A0L8RAH6_SACEU

485. MLCL (2-16:1, 3-18:1, 4-16:1):PC (1-16:1, 2-18:1) acyltransferase, mitochondrial membrane (r_2649), EC 2.3.1.23
   monolysocardiolipin (2-16:1, 3-18:1, 4-16:1) + phosphatidylcholine (1-16:1, 2-18:1) => cardiolipin (1-18:1, 2-16:1, 3-18:1, 4-16:1) + 1-acylglycerophosphocholine (16:1)  (mitochondrial membrane)
   Genes: A0A0L8RAH6_SACEU

486. MLCL (2-16:1, 3-18:1, 4-16:1):PC (1-18:0, 2-18:1) acyltransferase, mitochondrial membrane (reversible) (r_2650_REV), EC 2.3.1.23
   cardiolipin (1-18:1, 2-16:1, 3-18:1, 4-16:1) + 1-acylglycerophosphocholine (18:0) => monolysocardiolipin (2-16:1, 3-18:1, 4-16:1) + phosphatidylcholine (1-18:0, 2-18:1)  (mitochondrial membrane)
   Genes: A0A0L8RAH6_SACEU